Pyridoxine 5'-phosphate biosynthesis in Lampropedia cohaerens

Class: Cofactor biosynthesis. Proteins placed by automatic annotation (unreviewed entries).

Sub-pathway: pyridoxine 5'-phosphate from D-erythrose 4-phosphate
Step 3 of 5: phosphoserine transaminase (EC 2.6.1.52). Genes: serC (AAV94_07055, A0A0U1PZV7)
  4-(phosphooxy)-L-threonine + 2-oxoglutarate = (R)-3-hydroxy-2-oxo-4-phosphooxybutanoate + L-glutamate [RHEA:16573]
  O-phospho-L-serine + 2-oxoglutarate = 3-phosphooxypyruvate + L-glutamate [RHEA:14329]
